Ubiquinone biosynthesis in Neisseria animaloris

Class: Cofactor biosynthesis. Proteins placed by automatic annotation (unreviewed entries).

Member: 4-hydroxybenzoate polyprenyltransferase (EC 2.5.1.39). Genes: ubiA (NCTC12227_00392, A0A1X3CMR7)
  all-trans-octaprenyl diphosphate + 4-hydroxybenzoate = 4-hydroxy-3-(all-trans-octaprenyl)benzoate + diphosphate [RHEA:27782]
Member: 2-methoxy-6-polyprenyl-1,4-benzoquinol methylase (EC 2.1.1.201); demethylmenaquinone methyltransferase (EC 2.1.1.163). Genes: ubiE (NCTC12227_00925, A0A1X3CKS8)
  a 2-methoxy-6-(all-trans-polyprenyl)benzene-1,4-diol + S-adenosyl-L-methionine = a 5-methoxy-2-methyl-3-(all-trans-polyprenyl)benzene-1,4-diol + S-adenosyl-L-homocysteine + H(+) [RHEA:28286]
  a 2-demethylmenaquinol + S-adenosyl-L-methionine = a menaquinol + S-adenosyl-L-homocysteine + H(+) [RHEA:42640]
Member: 4-hydroxy-3-polyprenylbenzoate decarboxylase (EC 4.1.1.98). Genes: ubiD (NCTC12227_01455, A0A3S5A4I7)
  a 4-hydroxy-3-(all-trans-polyprenyl)benzoate + H(+) = a 2-(all-trans-polyprenyl)phenol + CO2 [RHEA:41680]
Member: 3-demethylubiquinol 3-O-methyltransferase (EC 2.1.1.64); 2-polyprenyl-6-hydroxyphenol methylase (EC 2.1.1.222). Genes: ubiG (NCTC12227_00123, A0A3S4YPL6)
  a 3-demethylubiquinol + S-adenosyl-L-methionine = a ubiquinol + S-adenosyl-L-homocysteine + H(+) [RHEA:44380]
  a 3-(all-trans-polyprenyl)benzene-1,2-diol + S-adenosyl-L-methionine = a 2-methoxy-6-(all-trans-polyprenyl)phenol + S-adenosyl-L-homocysteine + H(+) [RHEA:31411]
Other members. Genes: yqiC (NCTC12227_01307, A0A1X3CJU3), ubiF (NCTC12227_00554, A0A3S5A2M8), ubiH_1 (NCTC12227_01397, A0A448UCN3), ubiH_2 (NCTC12227_01571, A0A448UD56), ubiB_2 (NCTC12227_01615, A0A448UD69)
